Organism: Schizosaccharomyces pombe

Inferred computationally, by protein orthology, from the curated human pathway; names of forms and residue numbers follow that pathway's proteins.

Steps:

Reaction 1: ABCC1 transports BIL from cytosol to extracellular region (blood)
Equation: BIL [cytosol] → BIL [extracellular region]
Enzyme or catalyst: Homologues of ABCC1 [plasma membrane], ABC-type transporter activity
Where:
  BIL = bilirubin(2-)
  Homologues of ABCC1 = any of ABCC1 (abc2), ABCC1 (abc3)
PMID: 15245331, 11023036

Members (2): abc2, abc3

These steps make up the pathway: Cytoprotection by HMOX1
Reactome R-SPO-9707564; GO: cellular response to oxidative stress (GO:0034599)

Part of: Cellular response to chemical stress

PMID: 18839291, 16601269, 19362144, 30354722, 24179613